Organism: Arabidopsis thaliana
Source: MapMan bin assignment (MapMan store resource 532)

Genes assigned to this bin (2):
- AT5G13430 (Ubiquinol-cytochrome C reductase iron-sulfur subunit)
- AT5G13440 (Ubiquinol-cytochrome C reductase iron-sulfur subunit)

MapMan bin: Cellular respiration > oxidative phosphorylation > cytochrome c reductase complex > Rieske iron-sulphur component UCR1
Identifier: 2.4.3.4
Parent bin: Cellular respiration > oxidative phosphorylation > cytochrome c reductase complex
